Organism: Geoalkalibacter subterraneus Red1, genome GCF_000827125.1 (Thermodesulfobacteriota); 7 of 12 orthologous groups of one pathway present.

- RlmH, 23S rRNA pseudoU1915 N3-methylase RlmH (COG1576; EC 2.1.1.177): GSUB_RS02055 (WP_040198974.1, 158 aa)
- RlmK, 23S rRNA G2069 N7-methylase RlmK or C1962 C5-methylase RlmI (COG1092; EC 2.1.1.264): GSUB_RS05670 (WP_040199674.1, 397 aa), GSUB_RS12750 (WP_040201112.1, 724 aa)
- RlmL, 23S rRNA G2445 N2-methylase RlmL (COG0116; EC 2.1.1.173): GSUB_RS12750 (WP_040201112.1, 724 aa)
- RlmN, 23S rRNA A2503 and tRNA A37 adenine C2-methylase RlmN (COG0820; EC 2.1.1.192): GSUB_RS04665 (WP_040199439.1, 352 aa)
- RlhA, 23S rRNA C2501 and tRNA U34 5'-hydroxylation protein RlhA/YrrN/YrrO (COG0826): GSUB_RS03480 (WP_040199200.1, 407 aa), GSUB_RS08630 (WP_040200299.1, 321 aa), GSUB_RS15770 (WP_040201686.1, 802 aa)
- RluA, 23S rRNA- or tRNA-specific pseudouridine synthase RluA (COG0564; EC 5.4.99.28;EC 5.4.99.29): GSUB_RS02705 (WP_040199079.1, 322 aa), GSUB_RS10755 (WP_144402002.1, 332 aa), GSUB_RS11445 (WP_052464878.1, 306 aa), GSUB_RS11605 (WP_040200917.1, 288 aa)
- YhaM, 23S rRNA maturation 3'-5' exoribonuclease YhaM (COG3481): GSUB_RS04730 (WP_040199449.1, 393 aa)
Not found in this genome: RlmE (COG0293), RlmF (COG3129), RlmJ (COG2961), RlmM (COG2933), MrnC (COG1939)

Pathway or system: 23S rRNA modification.
